lectin-33A
Organism: Drosophila melanogaster

Ligands in cell-cell communication lists:
lectin-21Ca: listed by FlyPhoneDB2; other; moderate rank; prediction